Organism: Chenopodium quinoa
Source: MapMan bin assignment (PLAZA 5.0)

Component ELP1 (2):
AUR62038374, LOC110698885

Component ELP2 (2):
LOC110694219, LOC110718412

Component ELP3 (2):
- LOC110687894 (elongator complex protein 3-like)
- LOC110726816 (elongator complex protein 3)

Component ELP4 (2):
- AUR62018003
- LOC110682110 (elongator complex protein 4-like)

Component ELP5 (2):
LOC110720392 LOC110728218

Component ELP6 (2):
AUR62041616, LOC110706073

Associated regulatory component DRL1 (2):
LOC110686132, LOC110725572

MapMan bin: RNA biosynthesis > RNA polymerase II-dependent transcription > transcription elongation > ELONGATOR transcription elongation complex
Identifier: 15.3.5.2
Parent bin: RNA biosynthesis > RNA polymerase II-dependent transcription > transcription elongation
Child terms with annotated genes: RNA biosynthesis > RNA polymerase II-dependent transcription > transcription elongation > ELONGATOR transcription elongation complex > component ELP1 (2); RNA biosynthesis > RNA polymerase II-dependent transcription > transcription elongation > ELONGATOR transcription elongation complex > component ELP2 (2); RNA biosynthesis > RNA polymerase II-dependent transcription > transcription elongation > ELONGATOR transcription elongation complex > component ELP3 (2); RNA biosynthesis > RNA polymerase II-dependent transcription > transcription elongation > ELONGATOR transcription elongation complex > component ELP4 (2); RNA biosynthesis > RNA polymerase II-dependent transcription > transcription elongation > ELONGATOR transcription elongation complex > component ELP5 (2); RNA biosynthesis > RNA polymerase II-dependent transcription > transcription elongation > ELONGATOR transcription elongation complex > component ELP6 (2); RNA biosynthesis > RNA polymerase II-dependent transcription > transcription elongation > ELONGATOR transcription elongation complex > associated regulatory component DRL1 (2)
